One subsystem of EMBL GEMs Mycobacterium fortuitum CT6, a genome-scale metabolic model of Mycobacterium fortuitum CT6: 21 reactions and 32 genes.
The model file names no subsystems; reactions are grouped by the subsystem or pathway that their identifiers have in BiGG, VMH, KEGG or MetaCyc, so a group may be only a fragment of its pathway.

- Ethanol + NADP+ <-> Acetaldehyde + H+ + NADPH in the cytosol. Alcohol dehydrogenase (ethanol, NADP) (EC 1.1.1.1, 1.1.1.184, 1.1.1.2), encoded by WP_054603835.1 or WP_054604152.1 or WP_054604188.1.
- D-Glycerate 2-phosphate <-> H2O + Phosphoenolpyruvate in the cytosol. Enolase (EC 4.2.1.11), encoded by eno.
- ADP + H+ + Phosphoenolpyruvate -> ATP + Pyruvate in the cytosol. Pyruvate kinase (EC 2.7.1.40), encoded by pyk.
- L-Lactate + NAD+ <-> H+ + NADH + Pyruvate in the cytosol. L-lactate dehydrogenase (EC 1.1.1.27), encoded by mftD.
- CoA + NAD+ + Pyruvate -> Acetyl-CoA + CO2 + NADH in the cytosol. Pyruvate dehydrogenase (EC 2.3.1.12), encoded by WP_054602616.1 and WP_054602634.1 and WP_054603409.1.
- NAD+ + Dihydrolipolprotein -> H+ + NADH + Lipoylprotein in the cytosol. Glycine-cleavage complex (EC 1.8.1.4), no gene assigned.
- ATP + D-Glucose -> ADP + D-Glucose 6-phosphate + H+ in the cytosol. Hexokinase (D-glucose:ATP) (EC 2.7.1.2), encoded by OF855_RS06795 or WP_054600697.1.
- D-Glucose 6-phosphate <-> D-Fructose 6-phosphate in the cytosol. Glucose-6-phosphate isomerase (EC 5.3.1.9), encoded by WP_054603253.1.
- ATP + D-Fructose 6-phosphate -> ADP + D-Fructose 1,6-bisphosphate + H+ in the cytosol. Phosphofructokinase (EC 2.7.1.11), encoded by WP_054600679.1.
- D-Fructose 1,6-bisphosphate <-> Dihydroxyacetone phosphate + Glyceraldehyde 3-phosphate in the cytosol. Fructose-bisphosphate aldolase (EC 4.1.2.13), encoded by OF855_RS15835 or WP_054603945.1.
- Dihydroxyacetone phosphate <-> Glyceraldehyde 3-phosphate in the cytosol. Triose-phosphate isomerase (EC 5.3.1.1), encoded by tpiA.
- Glyceraldehyde 3-phosphate + NAD+ + Phosphate <-> 3-Phospho-D-glyceroyl phosphate + H+ + NADH in the cytosol. Glyceraldehyde-3-phosphate dehydrogenase (EC 1.2.1.59), encoded by gap or WP_038562905.1.
- 3-Phospho-D-glycerate + ATP <-> 3-Phospho-D-glyceroyl phosphate + ADP in the cytosol. Phosphoglycerate kinase (EC 2.7.2.3), encoded by OF855_RS14040.
- D-Fructose 1,6-bisphosphate + H2O -> D-Fructose 6-phosphate + Phosphate in the cytosol. Fructose-bisphosphatase (EC 3.1.3.11), encoded by WP_003881409.1 or glpX.
- GTP + Oxaloacetate -> CO2 + GDP + Phosphoenolpyruvate in the cytosol. PEPCK re (EC 4.1.1.32), encoded by OF855_RS01380.
- D-Glycerate 2-phosphate <-> 3-Phospho-D-glycerate in the cytosol. Phosphoglycerate mutase (EC 5.4.2.12), encoded by OF855_RS08375 or WP_054602348.1 or WP_054602629.1 or gpgP or OF855_RS26355.
- Glycogen -> Branching glycogen in the cytosol. 1,4-alpha-glucan branching enzyme (glycogen -> bglycogen) (EC 2.4.1.18), encoded by WP_054602907.1.
- Branching glycogen -> Glycogen in the cytosol. Glycogen debranching enzyme (bglycogen -> glycogen) (EC 2.4.1.18), encoded by WP_054604347.1.
- Glycogen + Phosphate -> D-Glucose 1-phosphate in the cytosol. Glycogen phosphorylase, encoded by WP_054602905.1 or WP_054602907.1.
- ATP + D-Glucose 1-phosphate + H+ -> ADPglucose + Diphosphate in the cytosol. Glucose-1-phosphate adenylyltransferase (EC 2.7.7.27), encoded by glgC or OF855_RS28370.
- ADPglucose -> ADP + Glycogen + H+ in the cytosol. Glycogen synthase (ADPGlc) (EC 2.4.1.21), no gene assigned.

Subsystem: Glycolysis / Gluconeogenesis